# Amino acid metabolism > biosynthesis > glutamate family > glutamate-derived amino acids > arginine > argininosuccinate synthetase

Organism: Eucalyptus grandis
Source: MapMan bin assignment (PLAZA 5.0)

Genes assigned to this bin (1):
- LOC104426172 (argininosuccinate synthase, chloroplastic)

Identifier: 4.1.1.1.2.3
Parent bin: Amino acid metabolism > biosynthesis > glutamate family > glutamate-derived amino acids > arginine
